A KEGG organism pathway
Organism: Tenacibaculum retecalamus (Prokaryotes > Bacteria > Bacteroidota > Tenacibaculum)
Derived from the reference map by orthology, which does not show that the pathway is active here.
Only part of this genome's gene assignments is listed here.

Genes:
  rplA (PG912_10305): large subunit ribosomal protein L1 [K02863]
  rplJ (PG912_10300): large subunit ribosomal protein L10 [K02864]
  rplK (PG912_10310): large subunit ribosomal protein L11 [K02867]
  rplN (PG912_03775): large subunit ribosomal protein L14 [K02874]
  rplO (PG912_03820): large subunit ribosomal protein L15 [K02876]
  rplP (PG912_03760): large subunit ribosomal protein L16 [K02878]
  rplQ (PG912_03860): large subunit ribosomal protein L17 [K02879]
  rplR (PG912_03805): large subunit ribosomal protein L18 [K02881]
  rplU (PG912_00465): large subunit ribosomal protein L21 [K02888]
  rplV (PG912_03750): large subunit ribosomal protein L22 [K02890]
  rplW (PG912_03735): large subunit ribosomal protein L23 [K02892]
  rplX (PG912_03780): large subunit ribosomal protein L24 [K02895]
  PG912_00300: 50S ribosomal protein L25/general stress protein Ctc [K02897]
  rpmA (PG912_00470): large subunit ribosomal protein L27 [K02899]
  rpmB (PG912_09975): large subunit ribosomal protein L28 [K02902]
  rpmC (PG912_03765): large subunit ribosomal protein L29 [K02904]
  rplC (PG912_03725): large subunit ribosomal protein L3 [K02906]
  rpmD (PG912_03815): large subunit ribosomal protein L30 [K02907]
  rpmF (PG912_01795): large subunit ribosomal protein L32 [K02911]
  rpmG (PG912_09970): large subunit ribosomal protein L33 [K02913]
  rpmH (PG912_08280): large subunit ribosomal protein L34 [K02914]
  rpmI (PG912_11050): large subunit ribosomal protein L35 [K02916]
  ykgO (PG912_03835): large subunit ribosomal protein L36 [K02919]
  rplD (PG912_03730): large subunit ribosomal protein L4 [K02926]
  rplL (PG912_10295): large subunit ribosomal protein L7/L12 [K02935]
  rplI (PG912_05745): large subunit ribosomal protein L9 [K02939]
  rpsA (PG912_06850): small subunit ribosomal protein S1 [K02945]
  rpsK (PG912_03845): small subunit ribosomal protein S11 [K02948]
  rpsL (PG912_03705): small subunit ribosomal protein S12 [K02950]
  rpsM (PG912_03840): small subunit ribosomal protein S13 [K02952]
  rpsN (PG912_03790): small subunit ribosomal protein S14 [K02954]
  rpsO (PG912_02615): small subunit ribosomal protein S15 [K02956]
  PG912_11815: 30S ribosomal protein S16 [K02959]
  rpsQ (PG912_03770): small subunit ribosomal protein S17 [K02961]
  rpsR (PG912_05740): small subunit ribosomal protein S18 [K02963]
  rpsS (PG912_03745): small subunit ribosomal protein S19 [K02965]
  rpsB (PG912_02030): small subunit ribosomal protein S2 [K02967]
  rpsU (PG912_10365): small subunit ribosomal protein S21 [K02970]
  rpsC (PG912_03755): small subunit ribosomal protein S3 [K02982]
  rpsD (PG912_03850): small subunit ribosomal protein S4 [K02986]
  rpsE (PG912_03810): small subunit ribosomal protein S5 [K02988]
  rpsF (PG912_05735): small subunit ribosomal protein S6 [K02990]
  rpsG (PG912_03710): small subunit ribosomal protein S7 [K02992]
  rpsH (PG912_03795): small subunit ribosomal protein S8 [K02994]
  rpsI (PG912_02035): small subunit ribosomal protein S9 [K02996]

Name of this pathway: Ribosome - Tenacibaculum retecalamus
KEGG pathway trt03010
Class: Genetic Information Processing > Translation
